Pathway: Integrated stress response (ISR) signaling pathway - Aliivibrio wodanis
KEGG pathway awd04156
Organism: Aliivibrio wodanis (Prokaryotes > Bacteria > other Gammaproteobacteria > Aliivibrio)
Derived from the reference map by orthology, which does not show that the pathway is active here.
Class: Cellular Processes > Cell growth and death

[Genes]
- dnaK (AWOD_I_2107): molecular chaperone DnaK [K04043]
- groL1 (AWOD_I_2470): 60 kda chaperonin 1 [K04077; EC 5.6.1.7]
- htpG (AWOD_I_0759): molecular chaperone HtpG [K04079]
